# Multi-process regulation > G-protein-dependent signalling > heterotrimeric G-protein complex > component beta

Organism: Pisum sativum
Source: MapMan bin assignment (PLAZA 5.0)

Genes assigned to this bin (1):
- Psat5g006200

Identifier: 27.9.2.3
Parent bin: Multi-process regulation > G-protein-dependent signalling > heterotrimeric G-protein complex
